Organism: Theobroma cacao
Source: PlantRegMap
Method: promoter scan with the factor's binding motif, no further support

Genes with the motif in their promoter (842):
Thecc1EG000055, Thecc1EG000087, Thecc1EG000140, Thecc1EG000153, Thecc1EG000176, Thecc1EG000231, Thecc1EG000237, Thecc1EG000403, Thecc1EG000406, Thecc1EG000430, Thecc1EG000456, Thecc1EG000571, Thecc1EG000601, Thecc1EG000611, Thecc1EG000635, Thecc1EG000703, Thecc1EG000717, Thecc1EG000731, Thecc1EG000764, Thecc1EG000863, Thecc1EG000887, Thecc1EG000925, Thecc1EG000957, Thecc1EG000966, Thecc1EG001016,
Thecc1EG001116, Thecc1EG001133, Thecc1EG001134, Thecc1EG001214, Thecc1EG001217, Thecc1EG001252, Thecc1EG001299, Thecc1EG001338, Thecc1EG001431, Thecc1EG001432, Thecc1EG001479, Thecc1EG001495, Thecc1EG001537, Thecc1EG001573, Thecc1EG001585, Thecc1EG001586, Thecc1EG001671, Thecc1EG001710, Thecc1EG001745, Thecc1EG001751, Thecc1EG001901, Thecc1EG001981, Thecc1EG002161, Thecc1EG002193, Thecc1EG002307,
Thecc1EG002389, Thecc1EG002430, Thecc1EG002463, Thecc1EG002472, Thecc1EG002500, Thecc1EG002680, Thecc1EG002922, Thecc1EG002959, Thecc1EG003027, Thecc1EG003029, Thecc1EG003143, Thecc1EG003863, Thecc1EG004126, Thecc1EG004128, Thecc1EG004306, Thecc1EG004360, Thecc1EG004380, Thecc1EG004400, Thecc1EG004576, Thecc1EG004595, Thecc1EG004689, Thecc1EG004693, Thecc1EG004694, Thecc1EG004743, Thecc1EG004751,
Thecc1EG004786, Thecc1EG004804, Thecc1EG004842, Thecc1EG004850, Thecc1EG004856, Thecc1EG004911, Thecc1EG004968, Thecc1EG005108, Thecc1EG005111, Thecc1EG005174, Thecc1EG005194, Thecc1EG005199, Thecc1EG005219, Thecc1EG005306, Thecc1EG005318, Thecc1EG005373, Thecc1EG005401, Thecc1EG005421, Thecc1EG005422, Thecc1EG005513, Thecc1EG005515, Thecc1EG005519, Thecc1EG005524, Thecc1EG005557, Thecc1EG005591,
Thecc1EG005602, Thecc1EG005618, Thecc1EG005651, Thecc1EG005699, Thecc1EG005733, Thecc1EG005734, Thecc1EG005738, Thecc1EG005740, Thecc1EG005741, Thecc1EG005782, Thecc1EG005797, Thecc1EG005798, Thecc1EG005884, Thecc1EG005898, Thecc1EG005899, Thecc1EG005950, Thecc1EG006000, Thecc1EG006013, Thecc1EG006083, Thecc1EG006085, Thecc1EG006157, Thecc1EG006162, Thecc1EG006295, Thecc1EG006343, Thecc1EG006467,
Thecc1EG006559, Thecc1EG006652, Thecc1EG006709, Thecc1EG006727, Thecc1EG006747, Thecc1EG006763, Thecc1EG006809, Thecc1EG006817, Thecc1EG006818, Thecc1EG006894, Thecc1EG006921, Thecc1EG006952, Thecc1EG006963, Thecc1EG007024, Thecc1EG007042, Thecc1EG007230, Thecc1EG007298, Thecc1EG007374, Thecc1EG007381, Thecc1EG007399, Thecc1EG007402, Thecc1EG007404, Thecc1EG007453, Thecc1EG007511, Thecc1EG007544,
Thecc1EG007553, Thecc1EG007586, Thecc1EG007626, Thecc1EG007661, Thecc1EG007713, Thecc1EG007958, Thecc1EG007983, Thecc1EG008018, Thecc1EG008085, Thecc1EG008314, Thecc1EG008615, Thecc1EG008720, Thecc1EG008721, Thecc1EG008825, Thecc1EG008898, Thecc1EG008997, Thecc1EG009380, Thecc1EG009524, Thecc1EG009622, Thecc1EG009669, Thecc1EG009682, Thecc1EG009959, Thecc1EG010028, Thecc1EG010207, Thecc1EG010231,
Thecc1EG010274, Thecc1EG010693, Thecc1EG010696, Thecc1EG010744, Thecc1EG010745, Thecc1EG010788, Thecc1EG010831, Thecc1EG010833, Thecc1EG010920, Thecc1EG010987, Thecc1EG010993, Thecc1EG010994, Thecc1EG011044, Thecc1EG011045, Thecc1EG011161, Thecc1EG011172, Thecc1EG011265, Thecc1EG011301, Thecc1EG011345, Thecc1EG011354, Thecc1EG011431, Thecc1EG011439, Thecc1EG011535, Thecc1EG011569, Thecc1EG011632,
Thecc1EG011653, Thecc1EG011729, Thecc1EG011799, Thecc1EG011820, Thecc1EG011874, Thecc1EG011876, Thecc1EG011880, Thecc1EG011881, Thecc1EG012038, Thecc1EG012087, Thecc1EG012088, Thecc1EG012101, Thecc1EG012231, Thecc1EG012243, Thecc1EG012244, Thecc1EG012276, Thecc1EG012440, Thecc1EG012487, Thecc1EG012913, Thecc1EG013222, Thecc1EG013315, Thecc1EG013428, Thecc1EG013841, Thecc1EG013957, Thecc1EG014102,
Thecc1EG014123, Thecc1EG014135, Thecc1EG014138, Thecc1EG014139, Thecc1EG014158, Thecc1EG014163, Thecc1EG014169, Thecc1EG014264, Thecc1EG014280, Thecc1EG014549, Thecc1EG014550, Thecc1EG014639, Thecc1EG014641, Thecc1EG014652, Thecc1EG014697, Thecc1EG014748, Thecc1EG014767, Thecc1EG014774, Thecc1EG014826, Thecc1EG014829, Thecc1EG014837, Thecc1EG014855, Thecc1EG014887, Thecc1EG014965, Thecc1EG015015,
Thecc1EG015018, Thecc1EG015111, Thecc1EG015157, Thecc1EG015192, Thecc1EG015211, Thecc1EG015251, Thecc1EG015275, Thecc1EG015335, Thecc1EG015336, Thecc1EG015425, Thecc1EG015432, Thecc1EG015457, Thecc1EG015463, Thecc1EG015494, Thecc1EG015532, Thecc1EG015640, Thecc1EG015641, Thecc1EG015656, Thecc1EG015678, Thecc1EG015714, Thecc1EG015733, Thecc1EG015807, Thecc1EG015881, Thecc1EG015883, Thecc1EG015885,
Thecc1EG015935, Thecc1EG015970, Thecc1EG016013, Thecc1EG016046, Thecc1EG016077, Thecc1EG016112, Thecc1EG016209, Thecc1EG016228, Thecc1EG016273, Thecc1EG016289, Thecc1EG016315, Thecc1EG016318, Thecc1EG016377, Thecc1EG016381, Thecc1EG016425, Thecc1EG016456, Thecc1EG016493, Thecc1EG016495, Thecc1EG016584, Thecc1EG016602, Thecc1EG016669, Thecc1EG016670, Thecc1EG016708, Thecc1EG016728, Thecc1EG016864,
Thecc1EG016866, Thecc1EG016893, Thecc1EG016943, Thecc1EG016986, Thecc1EG017004, Thecc1EG017068, Thecc1EG017081, Thecc1EG017106, Thecc1EG017113, Thecc1EG017163, Thecc1EG017164, Thecc1EG017281, Thecc1EG017321, Thecc1EG017349, Thecc1EG017371, Thecc1EG017372, Thecc1EG017450, Thecc1EG017473, Thecc1EG017585, Thecc1EG017838, Thecc1EG018082, Thecc1EG018653, Thecc1EG018659, Thecc1EG018665, Thecc1EG018939,
Thecc1EG018993, Thecc1EG019099, Thecc1EG019124, Thecc1EG019128, Thecc1EG019150, Thecc1EG019187, Thecc1EG019267, Thecc1EG019286, Thecc1EG019302, Thecc1EG019394, Thecc1EG019409, Thecc1EG019429, Thecc1EG019599, Thecc1EG019613, Thecc1EG019623, Thecc1EG019863, Thecc1EG019876, Thecc1EG019893, Thecc1EG019949, Thecc1EG020041, Thecc1EG020045, Thecc1EG020131, Thecc1EG020166, Thecc1EG020190, Thecc1EG020194,
Thecc1EG020238, Thecc1EG020260, Thecc1EG020277, Thecc1EG020283, Thecc1EG020284, Thecc1EG020286, Thecc1EG020334, Thecc1EG020391, Thecc1EG020393, Thecc1EG020406, Thecc1EG020437, Thecc1EG020530, Thecc1EG020593, Thecc1EG020613, Thecc1EG020635, Thecc1EG020636, Thecc1EG020687, Thecc1EG020688, Thecc1EG020692, Thecc1EG020693, Thecc1EG020794, Thecc1EG020808, Thecc1EG020823, Thecc1EG020910, Thecc1EG020913,
Thecc1EG020916, Thecc1EG020946, Thecc1EG021009, Thecc1EG021010, Thecc1EG021011, Thecc1EG021120, Thecc1EG021152, Thecc1EG021164, Thecc1EG021197, Thecc1EG021260, Thecc1EG021274, Thecc1EG021328, Thecc1EG021364, Thecc1EG021373, Thecc1EG021414, Thecc1EG021415, Thecc1EG021437, Thecc1EG021527, Thecc1EG021614, Thecc1EG021626, Thecc1EG021628, Thecc1EG021725, Thecc1EG021729, Thecc1EG021764, Thecc1EG021770,
Thecc1EG021772, Thecc1EG021783, Thecc1EG021812, Thecc1EG021855, Thecc1EG021875, Thecc1EG021892, Thecc1EG021928, Thecc1EG021946, Thecc1EG022010, Thecc1EG022065, Thecc1EG022068, Thecc1EG022069, Thecc1EG022073, Thecc1EG022077, Thecc1EG022100, Thecc1EG022160, Thecc1EG022261, Thecc1EG022290, Thecc1EG022296, Thecc1EG022310, Thecc1EG022342, Thecc1EG022370, Thecc1EG022420, Thecc1EG022424, Thecc1EG022493,
Thecc1EG022597, Thecc1EG022632, Thecc1EG022635, Thecc1EG022662, Thecc1EG022857, Thecc1EG023093, Thecc1EG023783, Thecc1EG023846, Thecc1EG024180, Thecc1EG024183, Thecc1EG024236, Thecc1EG024288, Thecc1EG024311, Thecc1EG024370, Thecc1EG024390, Thecc1EG024525, Thecc1EG024635, Thecc1EG024658, Thecc1EG024682, Thecc1EG024688, Thecc1EG024820, Thecc1EG024842, Thecc1EG024849, Thecc1EG024852, Thecc1EG024855,
Thecc1EG024876, Thecc1EG024886, Thecc1EG025106, Thecc1EG025141, Thecc1EG025192, Thecc1EG025216, Thecc1EG025219, Thecc1EG025225, Thecc1EG025226, Thecc1EG025282, Thecc1EG025292, Thecc1EG025343, Thecc1EG025359, Thecc1EG025507, Thecc1EG025671, Thecc1EG025672, Thecc1EG025674, Thecc1EG025764, Thecc1EG025771, Thecc1EG025804, Thecc1EG025825, Thecc1EG025829, Thecc1EG025892, Thecc1EG025915, Thecc1EG025923,
Thecc1EG025948, Thecc1EG026070, Thecc1EG026163, Thecc1EG026236, Thecc1EG026261, Thecc1EG026335, Thecc1EG026340, Thecc1EG026460, Thecc1EG026503, Thecc1EG026544, Thecc1EG026585, Thecc1EG026731, Thecc1EG026793, Thecc1EG026801, Thecc1EG026805, Thecc1EG026845, Thecc1EG026965, Thecc1EG027093, Thecc1EG027097, Thecc1EG027161, Thecc1EG027169, Thecc1EG027198, Thecc1EG027288, Thecc1EG027290, Thecc1EG027307,
Thecc1EG027357, Thecc1EG027547, Thecc1EG027690, Thecc1EG027748, Thecc1EG028021, Thecc1EG028131, Thecc1EG028312, Thecc1EG028409, Thecc1EG028429, Thecc1EG028754, Thecc1EG028810, Thecc1EG028828, Thecc1EG028861, Thecc1EG028897, Thecc1EG028912, Thecc1EG028939, Thecc1EG028980, Thecc1EG028981, Thecc1EG029084, Thecc1EG029087, Thecc1EG029110, Thecc1EG029116, Thecc1EG029154, Thecc1EG029248, Thecc1EG029249,
Thecc1EG029285, Thecc1EG029308, Thecc1EG029327, Thecc1EG029397, Thecc1EG029454, Thecc1EG029463, Thecc1EG029518, Thecc1EG029540, Thecc1EG029562, Thecc1EG029632, Thecc1EG029643, Thecc1EG029660, Thecc1EG029677, Thecc1EG029701, Thecc1EG029773, Thecc1EG029786, Thecc1EG029808, Thecc1EG029819, Thecc1EG029825, Thecc1EG029863, Thecc1EG029927, Thecc1EG029987, Thecc1EG030021, Thecc1EG030170, Thecc1EG030209,
Thecc1EG030244, Thecc1EG030303, Thecc1EG030308, Thecc1EG030340, Thecc1EG030375, Thecc1EG030420, Thecc1EG030512, Thecc1EG030525, Thecc1EG030551, Thecc1EG030576, Thecc1EG030585, Thecc1EG030591, Thecc1EG030602, Thecc1EG030648, Thecc1EG030667, Thecc1EG030724, Thecc1EG030760, Thecc1EG030859, Thecc1EG030905, Thecc1EG030921, Thecc1EG030924, Thecc1EG030977, Thecc1EG031138, Thecc1EG031184, Thecc1EG031310,
Thecc1EG031313, Thecc1EG031316, Thecc1EG031354, Thecc1EG031438, Thecc1EG031455, Thecc1EG031494, Thecc1EG031538, Thecc1EG031603, Thecc1EG031680, Thecc1EG031745, Thecc1EG031758, Thecc1EG031817, Thecc1EG031867, Thecc1EG031878, Thecc1EG031904, Thecc1EG032183, Thecc1EG032255, Thecc1EG032302, Thecc1EG032447, Thecc1EG032794, Thecc1EG032968, Thecc1EG033012, Thecc1EG033100, Thecc1EG033328, Thecc1EG033347,
Thecc1EG033458, Thecc1EG033459, Thecc1EG033626, Thecc1EG033653, Thecc1EG033792, Thecc1EG033866, Thecc1EG033877, Thecc1EG033878, Thecc1EG033962, Thecc1EG034003, Thecc1EG034069, Thecc1EG034084, Thecc1EG034165, Thecc1EG034172, Thecc1EG034177, Thecc1EG034179, Thecc1EG034276, Thecc1EG034280, Thecc1EG034302, Thecc1EG034398, Thecc1EG034486, Thecc1EG034498, Thecc1EG034499, Thecc1EG034517, Thecc1EG034600,
Thecc1EG034605, Thecc1EG034629, Thecc1EG034683, Thecc1EG034862, Thecc1EG034934, Thecc1EG034972, Thecc1EG035026, Thecc1EG035027, Thecc1EG035095, Thecc1EG035173, Thecc1EG035195, Thecc1EG035283, Thecc1EG035449, Thecc1EG035463, Thecc1EG035493, Thecc1EG036045, Thecc1EG036193, Thecc1EG036225, Thecc1EG036233, Thecc1EG036236, Thecc1EG036239, Thecc1EG036365, Thecc1EG036473, Thecc1EG036602, Thecc1EG036807,
Thecc1EG036809, Thecc1EG036835, Thecc1EG036836, Thecc1EG036919, Thecc1EG036959, Thecc1EG036992, Thecc1EG036994, Thecc1EG037015, Thecc1EG037018, Thecc1EG037030, Thecc1EG037084, Thecc1EG037096, Thecc1EG037109, Thecc1EG037169, Thecc1EG037184, Thecc1EG037218, Thecc1EG037305, Thecc1EG037356, Thecc1EG037360, Thecc1EG037421, Thecc1EG037470, Thecc1EG037504, Thecc1EG037539, Thecc1EG037566, Thecc1EG037576,
Thecc1EG037651, Thecc1EG037686, Thecc1EG037753, Thecc1EG037759, Thecc1EG037794, Thecc1EG037817, Thecc1EG037831, Thecc1EG037876, Thecc1EG037964, Thecc1EG038078, Thecc1EG038096, Thecc1EG038127, Thecc1EG038154, Thecc1EG038165, Thecc1EG038251, Thecc1EG038269, Thecc1EG038277, Thecc1EG038278, Thecc1EG038329, Thecc1EG038407, Thecc1EG038474, Thecc1EG038487, Thecc1EG038489, Thecc1EG038610, Thecc1EG038614,
Thecc1EG038873, Thecc1EG038887, Thecc1EG038893, Thecc1EG039113, Thecc1EG039125, Thecc1EG039201, Thecc1EG039321, Thecc1EG039356, Thecc1EG039426, Thecc1EG039515, Thecc1EG039609, Thecc1EG040051, Thecc1EG040115, Thecc1EG040239, Thecc1EG040391, Thecc1EG040406, Thecc1EG040504, Thecc1EG040532, Thecc1EG040570, Thecc1EG040575, Thecc1EG040590, Thecc1EG040592, Thecc1EG040808, Thecc1EG040814, Thecc1EG040933,
Thecc1EG040945, Thecc1EG040991, Thecc1EG041043, Thecc1EG041055, Thecc1EG041136, Thecc1EG041158, Thecc1EG041168, Thecc1EG041209, Thecc1EG041210, Thecc1EG041295, Thecc1EG041300, Thecc1EG041351, Thecc1EG041410, Thecc1EG041471, Thecc1EG041508, Thecc1EG041560, Thecc1EG041651, Thecc1EG041705, Thecc1EG041747, Thecc1EG041821, Thecc1EG041880, Thecc1EG041936, Thecc1EG041942, Thecc1EG042023, Thecc1EG042040,
Thecc1EG042042, Thecc1EG042107, Thecc1EG042126, Thecc1EG042138, Thecc1EG042143, Thecc1EG042182, Thecc1EG042326, Thecc1EG042350, Thecc1EG042351, Thecc1EG042370, Thecc1EG042377, Thecc1EG042405, Thecc1EG042435, Thecc1EG042436, Thecc1EG042471, Thecc1EG042483, Thecc1EG042528, Thecc1EG042540, Thecc1EG042572, Thecc1EG042578, Thecc1EG042584, Thecc1EG042587, Thecc1EG042590, Thecc1EG042618, Thecc1EG042673,
Thecc1EG042688, Thecc1EG042689, Thecc1EG042711, Thecc1EG042738, Thecc1EG042775, Thecc1EG042808, Thecc1EG042848, Thecc1EG042881, Thecc1EG042882, Thecc1EG042891, Thecc1EG042897, Thecc1EG042920, Thecc1EG043049, Thecc1EG043084, Thecc1EG043091, Thecc1EG043133, Thecc1EG043156, Thecc1EG043187, Thecc1EG043232, Thecc1EG043271, Thecc1EG043361, Thecc1EG043377, Thecc1EG043539, Thecc1EG043731, Thecc1EG043851,
Thecc1EG043915, Thecc1EG044500, Thecc1EG044531, Thecc1EG044539, Thecc1EG044674, Thecc1EG044747, Thecc1EG044753, Thecc1EG044779, Thecc1EG044875, Thecc1EG044944, Thecc1EG045123, Thecc1EG045133, Thecc1EG045262, Thecc1EG045266, Thecc1EG045270, Thecc1EG045418, Thecc1EG045498, Thecc1EG045578, Thecc1EG045579, Thecc1EG045888, Thecc1EG046031, Thecc1EG046052, Thecc1EG046088, Thecc1EG046325, Thecc1EG046352,
Thecc1EG046392, Thecc1EG046407, Thecc1EG046419, Thecc1EG046674, Thecc1EG046710, Thecc1EG046717, Thecc1EG046768, Thecc1EG046946, Thecc1EG046961, Thecc1EG046977, Thecc1EG047009, Thecc1EG047014, Thecc1EG047046, Thecc1EG047047, Thecc1EG047054, Thecc1EG047071, Thecc1EG047091

Regulon: Thecc1EG005458 targets
